2-deoxy-D-ribose 1-phosphate degradation in Pelovirga terrestris

Class: Carbohydrate degradation. Proteins placed by automatic annotation (unreviewed entries).

Sub-pathway: D-glyceraldehyde 3-phosphate and acetaldehyde from 2-deoxy-alpha-D-ribose 1-phosphate
Step 2 of 2: deoxyribose-phosphate aldolase (EC 4.1.2.4). Genes: deoC (ICT70_01720, A0A8J6QLK8)
  2-deoxy-D-ribose 5-phosphate = D-glyceraldehyde 3-phosphate + acetaldehyde [RHEA:12821]
